Glycogen biosynthesis in Azospirillum ramasamyi

Class: Glycan biosynthesis. Proteins placed by automatic annotation (unreviewed entries).

Member: glucose-1-phosphate adenylyltransferase (EC 2.7.7.27). Genes: glgC (DM194_00210, A0A2U9S2U1)
  alpha-D-glucose 1-phosphate + ATP + H(+) = ADP-alpha-D-glucose + diphosphate [RHEA:12120]
Member: starch synthase (EC 2.4.1.21). Genes: glgA (DM194_00205, A0A2U9RZV5)
  [(1->4)-alpha-D-glucosyl](n) + ADP-alpha-D-glucose = [(1->4)-alpha-D-glucosyl](n+1) + ADP + H(+) [RHEA:18189]
Other members. Genes: glgB (DM194_15295, A0A2U9SDD5)
